Regulon: 944988 targets
Species: Arabidopsis lyrata
Database: PlantRegMap
Method: promoter motif matches that lie in conserved elements or pass the FunTFBS conservation filter

Targets with a functional binding site (FunTFBS) (13):
475541, 945906, 472794, 474377, 487992, 919851, 922500, 484701, 923264, 493633, 929257, 481983, 897920

Targets with a motif in a conserved element (130):
894136, 475924, 927555, 321945, 477715, 473318, 470506, 481667, 316947, 491501, 479358, 931113, 907634, 312863, 492243, 924488, 938656, 488280, 486119, 474888, 485424, 486421, 476225, 482277, 912918,
944138, 495611, 495932, 490292, 482576, 495929, 471393, 496318, 474228, 487469, 903668, 915765, 907879, 489049, 951366, 340799, 483727, 480561, 943375, 945720, 492715, 496402, 478694, 476904, 342500,
475624, 486945, 493541, 942773, 470729, 906360, 473247, 315565, 933368, 907853, 471036, 483055, 471467, 483366, 471937, 496027, 913807, 358424, 941415, 317768, 483726, 476454, 471850, 478325, 472062,
335100, 932958, 478288, 949862, 902003, 473319, 893233, 325218, 951157, 475600, 947132, 490505, 496070, 936528, 482201, 941405, 487465, 482586, 315564, 332577, 943996, 476641, 487468, 471034, 927404,
493847, 929397, 925440, 907852, 486934, 494409, 926055, 905825, 945600, 494985, 489418, 948820, 486132, 920650, 927178, 945561, 472418, 331653, 339925, 478222, 357390, 479158, 481838, 475565, 491451,
479414, 944895, 492045, 474278, 487630
